Chromatin organisation > post-translational histone modification > histone lysine methylation > JmjC group histone demethylase activities > histone demethylase (PKDM9)
Zoysia japonica ssp. nagirizaki, MapMan bin assignment (PLAZA 5.0)

Identifier: 12.3.3.8.6
Parent bin: Chromatin organisation > post-translational histone modification > histone lysine methylation > JmjC group histone demethylase activities

Genes assigned to this bin (1):
- Zjn_sc00003.1.g12180.1.sm.mkhc
